A KEGG organism pathway
Organism: Lycium barbarum (goji berry) (Eukaryotes > Plants > Eudicots > Nightshade family)
Derived from the reference map by orthology, which does not show that the pathway is active here.

## Interactions and regulation (reference wiring, genes placed by orthology)
  Key: -> activation, -| inhibition, => induced expression, =| repressed expression, --- binding, -+- dissociation, ..> indirect effect, -/- lost interaction, ... state change.
  132615380 [CHMP5]/132640118 [CHMP5] --- 132612602 [VPS4]/132604275 [VPS4]
  132612602 [VPS4]/132604275 [VPS4] --- 132618846 [VTA1]/132628052 [VTA1]
  132644878 [CHMP7] --- 132600352 [CHMP4A_B] group (132600352 [CHMP4A_B], 132635859 [CHMP4A_B], 132637989 [CHMP4A_B], 132641056 [CHMP4A_B])
  132600352 [CHMP4A_B] group --- 132615978 [PDCD6IP]/132641649 [PDCD6IP]
  132645715 [CHMP1]/132633445 [CHMP1] --- the complex of 132612602 [VPS4]/132604275 [VPS4] + 132618846 [VTA1]/132628052 [VTA1]; 132617853 [CHMP2A] group (132617853 [CHMP2A], 132636901 [CHMP2A], 132621738 [CHMP2A], 132605723 [CHMP2B])

## Genes
  132629974: phosphatidylinositol 4-phosphate 5-kinase 9 [K00889; EC 2.7.1.68]
  132614273: phosphatidylinositol 4-phosphate 5-kinase 1-like [K00889; EC 2.7.1.68]
  132598700: phosphatidylinositol 4-phosphate 5-kinase 7-like [K00889; EC 2.7.1.68]
  132638448: phosphatidylinositol 4-phosphate 5-kinase 6-like isoform X1 [K00889; EC 2.7.1.68]
  132606871: phosphatidylinositol 4-phosphate 5-kinase 9-like [K00889; EC 2.7.1.68]
  132607351: phosphatidylinositol 4-phosphate 5-kinase 6-like [K00889; EC 2.7.1.68]
  132607556: phosphatidylinositol 4-phosphate 5-kinase 6-like [K00889; EC 2.7.1.68]
  132627042: phosphatidylinositol 4-phosphate 5-kinase 2 [K00889; EC 2.7.1.68]
  132645381: phosphatidylinositol 4-phosphate 5-kinase 6-like isoform X1 [K00889; EC 2.7.1.68]
  132628158: phospholipase D delta-like [K01115; EC 3.1.4.4]
  132645645: phospholipase D gamma 1-like isoform X1 [K01115; EC 3.1.4.4]
  132645998: phospholipase D zeta 1-like isoform X1 [K01115; EC 3.1.4.4]
  132598714: phospholipase D alpha 1-like [K01115; EC 3.1.4.4]
  132632989: phospholipase D alpha 1-like [K01115; EC 3.1.4.4]
  132633021: phospholipase D gamma 1-like [K01115; EC 3.1.4.4]
  132600143: phospholipase D delta-like [K01115; EC 3.1.4.4]
  132633457: phospholipase D alpha 4 [K01115; EC 3.1.4.4]
  132634987: phospholipase D beta 1-like isoform X1 [K01115; EC 3.1.4.4]
  132635798: phospholipase D alpha 1-like isoform X1 [K01115; EC 3.1.4.4]
  132636212: phospholipase D alpha 1-like [K01115; EC 3.1.4.4]
  132623294: phospholipase D delta-like [K01115; EC 3.1.4.4]
  132624889: phospholipase D delta-like isoform X1 [K01115; EC 3.1.4.4]
  132625017: phospholipase D delta [K01115; EC 3.1.4.4]
  132626672: phospholipase D zeta 1 isoform X1 [K01115; EC 3.1.4.4]
  132598609: dynamin-2A [K01528; EC 3.6.5.5]
  132606237: dynamin-2A-like [K01528; EC 3.6.5.5]
  132637922: clathrin heavy chain 1-like [K04646]
  132640404: clathrin heavy chain 1 [K04646]
  132609050: clathrin heavy chain 1-like [K04646]
  132600515: AP-2 complex subunit alpha-1-like isoform X1 [K11824]
  132604461: AP-2 complex subunit alpha-1-like [K11824]
  132640542: AP-2 complex subunit mu isoform X1 [K11826]
  132609738: AP-2 complex subunit mu-like isoform X1 [K11826]
  132628117: AP-2 complex subunit sigma [K11827]
  132599248: uncharacterized protein LOC132599248 [K12471]
  132600355: clathrin interactor EPSIN 1-like isoform X1 [K12471]
  132635860: clathrin interactor EPSIN 1-like isoform X1 [K12471]
  132604444: clathrin interactor EPSIN 2-like isoform X1 [K12471]
  132643563: epsin-3 [K12471]
  132609130: LOW QUALITY PROTEIN: clathrin interactor EPSIN 2 [K12471]
  132628226: uncharacterized protein LOC132628226 [K12472]
  132622002: actin cytoskeleton-regulatory complex protein PAN1-like [K12472]
  132624998: uncharacterized protein LOC132624998 [K12472]
  132599314: senescence/dehydration-associated protein At4g35985, chloroplastic-like [K19366]
  132625092: protein EARLY-RESPONSIVE TO DEHYDRATION 7, chloroplastic-like [K19366]
  132625129: protein EARLY-RESPONSIVE TO DEHYDRATION 7, chloroplastic-like [K19366]
  132621200: actin-related protein 2 [K17260]
  132614009: actin-related protein 3-like isoform X1 [K18584]
  132641191: actin-related protein 3 [K18584]
  132641436: actin-related protein 2/3 complex subunit 1A-like [K05757]
  132600607: actin-related protein 2/3 complex subunit 2A isoform X1 [K05758]
  132609160: actin-related protein 2/3 complex subunit 2B-like isoform X1 [K05758]
  132609161: actin-related protein 2/3 complex subunit 2B-like [K05758]
  132603112: actin-related protein 2/3 complex subunit 3 [K05756]
  132624184: actin-related protein 2/3 complex subunit 3-like [K05756]
  132604387: actin-related protein 2/3 complex subunit 4 isoform X1 [K05755]
  132645780: actin-related protein 2/3 complex subunit 5A [K05754]
  132630297: heat shock cognate 70 kDa protein 2-like [K03283]
  132615028: heat shock 70 kDa protein 4-like [K03283]
  132598634: stromal 70 kDa heat shock-related protein, chloroplastic [K03283]
  132615618: heat shock cognate 70 kDa protein 2-like [K03283]
  132615619: heat shock cognate 70 kDa protein 2-like [K03283]
  132633083: heat shock 70 kDa protein [K03283]
  132603624: heat shock 70 kDa protein-like [K03283]
  132604989: heat shock cognate 70 kDa protein-like [K03283]
  132605548: heat shock cognate 70 kDa protein 1 [K03283]
  132606864: heat shock cognate 70 kDa protein 2 [K03283]
  132643545: heat shock cognate 70 kDa protein [K03283]
  132643551: heat shock cognate 70 kDa protein 2-like [K03283]
  132626980: heat shock 70 kDa protein 6, chloroplastic-like [K03283]
  132645964: F-actin-capping protein subunit alpha [K10364]
  132603909: probable F-actin-capping protein subunit beta [K10365]
  132632660: vacuolar protein sorting-associated protein 29 [K18467]
  132612634: vacuolar protein sorting-associated protein 26A [K18466]
  132620420: vacuolar protein sorting-associated protein 35A-like [K18468]
  132621096: vacuolar protein sorting-associated protein 35A-like [K18468]
  132604157: vacuolar protein sorting-associated protein 35B-like isoform X1 [K18468]
  132614025: AMSH-like ubiquitin thioesterase 2 isoform X1 [K11866; EC 3.4.19.12]
  132633265: AMSH-like ubiquitin thioesterase 1 isoform X1 [K11866; EC 3.4.19.12]
  132626648: AMSH-like ubiquitin thioesterase 3 [K11866; EC 3.4.19.12]
  132615911: ras-related protein Rab7-like isoform X1 [K07897; EC 3.6.5.2]
  132633396: ras-related protein Rab7 [K07897; EC 3.6.5.2]
  132599160: ras-related protein RABG3f [K07897; EC 3.6.5.2]
  132601688: uncharacterized protein LOC132601688 [K07897; EC 3.6.5.2]
  132627401: ras-related protein Rab7 [K07897; EC 3.6.5.2]
  132610685: protein ELC [K12183]
  132606964: protein ELC-like [K12183]
  132608240: protein ELC-like [K12183]
  132618512: vacuolar protein sorting-associated protein 28 homolog 2-like [K12184]
  132621782: vacuolar protein sorting-associated protein 28 homolog 2 [K12184]
  132606925: vacuolar protein-sorting-associated protein 37 homolog 1-like isoform X1 [K12185]
  132607147: vacuolar protein-sorting-associated protein 37 homolog 1-like [K12185]
  132628204: vacuolar protein sorting-associated protein 22 homolog 1 [K12188]
  132645330: vacuolar protein sorting-associated protein 36 [K12190]
  132635365: vacuolar protein sorting-associated protein 25 [K12189]
  132604306: vacuolar protein sorting-associated protein 20 homolog 2-like [K12195]
  132609277: vacuolar protein sorting-associated protein 20 homolog 2-like [K12195]
  132600352: vacuolar protein sorting-associated protein 32 homolog 2-like [K12194]
  132635859: vacuolar protein sorting-associated protein 32 homolog 2-like [K12194]
  132637989: vacuolar protein sorting-associated protein 32 homolog 2 [K12194]
  132641056: vacuolar protein sorting-associated protein 32 homolog 2 isoform X1 [K12194]
  132600461: vacuolar protein sorting-associated protein 24 homolog 1-like [K12193]
  132604613: vacuolar protein sorting-associated protein 24 homolog 1-like isoform X1 [K12193]
  132617853: vacuolar protein sorting-associated protein 2 homolog 1 isoform X1 [K12191]
  132636901: vacuolar protein sorting-associated protein 2 homolog 1-like [K12191]
  132621738: vacuolar protein sorting-associated protein 2 homolog 2-like [K12191]
  132605723: vacuolar protein sorting-associated protein 2 homolog 3 [K12192]
  132644878: uncharacterized protein LOC132644878 isoform X1 [K15053]
  132612602: protein SUPPRESSOR OF K(+) TRANSPORT GROWTH DEFECT 1-like [K12196]
  132604275: protein SUPPRESSOR OF K(+) TRANSPORT GROWTH DEFECT 1 isoform X1 [K12196]
  132618846: protein HOMOLOG OF MAMMALIAN LYST-INTERACTING PROTEIN 5-like [K12199]
  132628052: protein HOMOLOG OF MAMMALIAN LYST-INTERACTING PROTEIN 5-like [K12199]
  132645715: ESCRT-related protein CHMP1B [K12197]
  132633445: ESCRT-related protein CHMP1A [K12197]
  132615380: vacuolar protein sorting-associated protein 60.1 [K12198]
  132640118: vacuolar protein sorting-associated protein 60.1-like [K12198]
  132615978: vacuolar-sorting protein BRO1-like [K12200]
  132641649: vacuolar-sorting protein BRO1 [K12200]
  132635047: uncharacterized protein LOC132635047 [K19367]
  132629802: sorting nexin 1 isoform X1 [K17917]
  132614429: ras-related protein RABF1 [K07889]
  132622311: ras-related protein RHN1-like [K07889]
  132606335: ras-related protein Rab5 [K07889]
  132615799: EH domain-containing protein 1-like isoform X1 [K12483]
  132617707: EH domain-containing protein 1-like isoform X1 [K12483]
  132636322: EH domain-containing protein 1-like isoform X1 [K12483]
  132627305: EH domain-containing protein 1-like isoform X1 [K12483]
  132627267: vacuolar protein sorting-associated protein 45 homolog [K12479]
  132630230: ras-related protein RABE1c [K07901]
  132616067: ras-related protein RABE1c-like [K07901]
  132600861: ras-related protein RABE1c-like [K07901]
  132605909: ras-related protein RABE1c-like [K07901]
  132614202: ras-related protein RABA5a-like [K07904]
  132614215: ras-related protein Rab11D [K07904]
  132598628: ras-related protein RABA2a-like [K07904]
  132615603: ras-related protein Rab11D [K07904]
  132616688: ras-related protein RABA1f [K07904]
  132616798: ras-related protein YPT3 [K07904]
  132600590: ras-related protein RABA2b-like isoform X1 [K07904]
  132619286: ras-related protein RABA1f-like [K07904]
  132636357: ras-related protein RABA4d-like isoform X1 [K07904]
  132636591: ras-related protein RABA1f-like [K07904]
  132622106: ras-related protein RABA2a [K07904]
  132622291: ras-related protein RABA1d isoform X1 [K07904]
  132640232: ras-related protein RABA5a-like isoform X1 [K07904]
  132640355: ras-related protein RABA2b-like [K07904]
  132605504: ras-related protein RABA4d-like [K07904]
  132605839: ras-related protein Rab2BV [K07904]
  132605846: ras-related protein Rab11A [K07904]
  132608759: ras-related protein RABA5e-like [K07904]
  132644531: ras-related protein RGP1-like [K07904]
  132645403: ras-related protein RABA3 [K07904]
  132635023: kinesin-like protein KIN-UB isoform X1 [K10396; EC 5.6.1.3]
  132628689: ADP-ribosylation factor GTPase-activating protein AGD5-like isoform X1 [K12486]
  132631651: ADP-ribosylation factor GTPase-activating protein AGD12-like [K12486]
  132632396: probable ADP-ribosylation factor GTPase-activating protein AGD15 isoform X1 [K12486]
  132616599: ADP-ribosylation factor GTPase-activating protein AGD5 [K12486]
  132608818: probable ADP-ribosylation factor GTPase-activating protein AGD11 isoform X1 [K12486]
  132613550: ADP-ribosylation factor GTPase-activating protein AGD4-like isoform X1 [K12489]
  132633161: ADP-ribosylation factor GTPase-activating protein AGD3-like isoform X1 [K12489]
  132603602: ADP-ribosylation factor GTPase-activating protein AGD3-like isoform X1 [K12489]
  132640794: ADP-ribosylation factor GTPase-activating protein AGD3 isoform X1 [K12489]
  132630280: LOW QUALITY PROTEIN: probable ADP-ribosylation factor GTPase-activating protein AGD6 [K12492]
  132607052: ADP-ribosylation factor GTPase-activating protein AGD7-like [K12492]
  132635287: probable ADP-ribosylation factor GTPase-activating protein AGD9 [K12493]
  132609730: probable ADP-ribosylation factor GTPase-activating protein AGD8 [K12493]
  132645691: brefeldin A-inhibited guanine nucleotide-exchange protein 2-like [K18442]
  132599415: brefeldin A-inhibited guanine nucleotide-exchange protein 1 isoform X1 [K18442]
  132613609: ARF guanine-nucleotide exchange factor GNOM-like [K18443]
  132621717: ARF guanine-nucleotide exchange factor GNL2 [K18443]
  132622838: ARF guanine-nucleotide exchange factor GNOM-like [K18443]
  132624036: ARF guanine-nucleotide exchange factor GNOM-like [K18443]
  132642032: ARF guanine-nucleotide exchange factor GNOM [K18443]
  132614210: ADP-ribosylation factor 2-like [K07937]
  132598476: ADP-ribosylation factor 1-like [K07937]
  132632232: uncharacterized protein LOC132632232 [K07937]
  132602767: uncharacterized protein LOC132602767 [K07937]
  132623140: ADP-ribosylation factor 2-B-like [K07937]
  132625710: ADP-ribosylation factor 2 [K07937]
  132641096: ADP-ribosylation factor 2 [K07937]
  132626606: ADP-ribosylation factor-like [K07937]
  132644909: ADP-ribosylation factor 1 [K07937]

Name of this pathway: Endocytosis - Lycium barbarum (goji berry)
KEGG pathway lbb04144
Class: Cellular Processes > Transport and catabolism
